AMP biosynthesis via de novo pathway in Sphingobacterium spiritivorum ATCC 33861

Class: Purine metabolism. Proteins placed by automatic annotation (unreviewed entries).

Sub-pathway: AMP from IMP
Step 1 of 2: adenylosuccinate synthase (EC 6.3.4.4). Genes: purA (HMPREF0766_13708, D7VRV4)
  IMP + L-aspartate + GTP = N(6)-(1,2-dicarboxyethyl)-AMP + GDP + phosphate + 2 H(+) [RHEA:15753]
Step 2 of 2: adenylosuccinate lyase (EC 4.3.2.2). Genes: purB (HMPREF0766_12547, D7VNH7)
  (2S)-2-[5-amino-1-(5-phospho-beta-D-ribosyl)imidazole-4-carboxamido]succinate = 5-amino-1-(5-phospho-beta-D-ribosyl)imidazole-4-carboxamide + fumarate [RHEA:23920]
  N(6)-(1,2-dicarboxyethyl)-AMP = fumarate + AMP [RHEA:16853]
